A KEGG organism pathway
Organism: Tetragenococcus koreensis (Prokaryotes > Bacteria > Bacilli > Tetragenococcus)
Projected from a reference pathway through KEGG orthologs, so not all of it need apply to this organism.

Genes
  C7K43_00525: undecaprenyl-phosphate alpha-N-acetylglucosaminyl 1-phosphate transferase [K02851; EC 2.7.8.33, 2.7.8.35]
  pgaC (C7K43_06745): poly-beta-1,6 N-acetyl-D-glucosamine synthase [K11936; EC 2.4.1.-]
  C7K43_06740: hypothetical protein [K21461]
  C7K43_06765: serine acetyltransferase [K00640; EC 2.3.1.30]

This pathway is Exopolysaccharide biosynthesis - Tetragenococcus koreensis.
KEGG pathway tkr00543
Class: Metabolism > Glycan biosynthesis and metabolism
